A KEGG organism pathway
Organism: Girardinichthys multiradiatus (darkedged splitfin) (Eukaryotes > Animals > Fishes > other Teleostei)
Derived from the reference map by orthology, which does not show that the pathway is active here.

Genes:
  124883162: single-stranded DNA-binding protein, mitochondrial [K03111]
  124882795: single-stranded DNA-binding protein, mitochondrial-like [K03111]
  pms2 (124875611): mismatch repair endonuclease PMS2 [K10858]
  mlh1 (124859669): DNA mismatch repair protein Mlh1 [K08734]
  msh6 (124858861): DNA mismatch repair protein Msh6 [K08737]
  msh2 (124874594): DNA mismatch repair protein Msh2 [K08735]
  msh3 (124877721): DNA mismatch repair protein Msh3 [K08736]
  mlh3 (124884852): DNA mismatch repair protein Mlh3 isoform X1 [K08739]
  rfc1 (124868196): replication factor C subunit 1 [K10754]
  rfc4 (124873489): replication factor C subunit 4 [K10755]
  rfc2 (124868128): replication factor C subunit 2 [K10755]
  rfc3 (124876917): replication factor C subunit 3 [K10756]
  rfc5 (124877700): replication factor C subunit 5 [K10756]
  pcna (124877339): proliferating cell nuclear antigen [K04802]
  exo1 (124858777): exonuclease 1 isoform X1 [K10746; EC 3.1.-.-]
  124876730: replication protein A 70 kDa DNA-binding subunit-like isoform X1 [K07466]
  rpa1 (124883566): replication protein A 70 kDa DNA-binding subunit [K07466]
  rpa2 (124865311): replication protein A 32 kDa subunit [K10739]
  124879613: replication protein A 32 kDa subunit-like isoform X1 [K10739]
  rpa3 (124879954): replication protein A 14 kDa subunit [K10740]
  124863279: LOW QUALITY PROTEIN: DNA polymerase delta catalytic subunit-like [K02327; EC 2.7.7.7]
  124864334: LOW QUALITY PROTEIN: DNA polymerase delta catalytic subunit-like [K02327; EC 2.7.7.7]
  pold2 (124877898): DNA polymerase delta subunit 2 [K02328]
  pold3 (124870243): DNA polymerase delta subunit 3 [K03504]
  pold4 (124867895): DNA polymerase delta subunit 4 [K03505]
  lig1 (124870108): DNA ligase 1 [K10747; EC 6.5.1.1, 6.5.1.6, 6.5.1.7]

The pathway described above: Mismatch repair - Girardinichthys multiradiatus (darkedged splitfin)
KEGG pathway gmu03430
Class: Genetic Information Processing > Replication and repair

DNA mismatch repair (MMR) is a highly conserved biological pathway that plays a key role in maintaining genomic stability. MMR corrects DNA mismatches generated during DNA replication, thereby preventing mutations from becoming permanent in dividing cells. MMR also suppresses homologous recombination and was recently shown to play a role in DNA damage signaling. Defects in MMR are associated with genome-wide instability, predisposition to certain types of cancer including HNPCC, resistance to certain chemotherapeutic agents, and abnormalities in meiosis and sterility in mammalian systems. The Escherichia coli MMR pathway has been extensively studied and is well characterized. In E. coli, the mismatch-activated MutS-MutL-ATP complex licenses MutH to incise the nearest unmethylated GATC sequence. UvrD and an exonuclease generate a gap. This gap is filled by pol III and DNA ligase. The GATC sites are then methylated by Dam. Several human MMR proteins have been identified based on their homology to E. coli MMR proteins. These include human homologs of MutS and MutL. Although E. coli MutS and MutL proteins are homodimers, human MutS and MutL homologs are heterodimers. The role of hemimethylated dGATC sites as a signal for strand discrimination is not conserved from E. coli to human. Human MMR is presumed to be nick-directed in vivo, and is thought to discriminate daughter and template strands using a strand-specific nick.
